Organism: Pseudomonas multiresinivorans. Proteins placed by automatic annotation (unreviewed entries).

Member: preQ1 synthase (EC 1.7.1.13). Genes: queF (G4G71_19215, A0A7Z3BN97)
  7-aminomethyl-7-carbaguanine + 2 NADP(+) = 7-cyano-7-carbaguanine + 2 NADPH + 3 H(+) [RHEA:13409]
Member: tRNA-guanosine(34) preQ1 transglycosylase (EC 2.4.2.29). Genes: tgt (G4G71_09330, A0A7Z3GT77)
  7-aminomethyl-7-carbaguanine + guanosine(34) in tRNA = 7-aminomethyl-7-carbaguanosine(34) in tRNA + guanine [RHEA:24104]
Member: S-adenosylmethionine:tRNA ribosyltransferase-isomerase (EC 2.4.99.17). Genes: queA (G4G71_09325, A0A7Z3BJJ3)
  7-aminomethyl-7-carbaguanosine(34) in tRNA + S-adenosyl-L-methionine = epoxyqueuosine(34) in tRNA + adenine + L-methionine + 2 H(+) [RHEA:32155]
Member: epoxyqueuosine reductase (EC 1.17.99.6). Genes: queG (G4G71_05920, A0A7Z3GP74)
  epoxyqueuosine(34) in tRNA + AH2 = queuosine(34) in tRNA + A + H2O [RHEA:32159]

Pathway: tRNA-queuosine biosynthesis (trna modification) in Pseudomonas multiresinivorans.
